Protoheme biosynthesis in Sphingobium quisquiliarum P25

Class: Porphyrin-containing compound metabolism. Proteins placed by automatic annotation (unreviewed entries).

Sub-pathway: protoheme from protoporphyrin-IX
Step 1 of 1: protoporphyrin ferrochelatase (EC 4.98.1.1); coproporphyrin ferrochelatase (EC 4.99.1.9). Genes: hemH (L288_03525, T0ING8)
  heme b + 2 H(+) = protoporphyrin IX + Fe(2+) [RHEA:22584]
  Fe-coproporphyrin III + 2 H(+) = coproporphyrin III + Fe(2+) [RHEA:49572]
